Organism: Oryza sativa ssp. japonica
Source: MapMan bin assignment (PLAZA 5.0)

Genes assigned to this bin (1):
- LOC4346006 (putative pentatricopeptide repeat-containing protein At3g05240)

MapMan bin: RNA processing > organelle machinery > RNA modification > C-to-U RNA editing > PPR-type RNA editing factor activities > RNA editing factor (MEF19)
Identifier: 16.11.3.3.4.14
Parent bin: RNA processing > organelle machinery > RNA modification > C-to-U RNA editing > PPR-type RNA editing factor activities
